# C5-Branched dibasic acid metabolism - Pseudoduganella albidiflava
KEGG pathway mali00660
Organism: Pseudoduganella albidiflava (Prokaryotes > Bacteria > Betaproteobacteria > Pseudoduganella)
The steps and any description are KEGG's general ones. This genome's genes are matched to them by orthology.
Only part of this genome's gene assignments is listed here.
Class: Metabolism > Carbohydrate metabolism

Isoleucine biosynthesis, pyruvate => 2-oxobutanoate (module M00535, partly present):
1) Pyruvate => (R)-2-Methylmalate. Reaction R07399.
2) (R)-2-Methylmalate <=> 2-Methylmaleate. (R)-2-Methylmalate <=> 2-Methylmaleate + H2O (R03896, EC 4.2.1.35). Catalysed by 3-isopropylmalate/(R)-2-methylmalate dehydratase large subunit: leuC (EYF70_05290); 3-isopropylmalate/(R)-2-methylmalate dehydratase small subunit: leuD (EYF70_05300).
3) 2-Methylmaleate <=> D-erythro-3-Methylmalate. 2-Methylmaleate + H2O <=> D-erythro-3-Methylmalate (R03898, EC 4.2.1.35). Catalysed by 3-isopropylmalate/(R)-2-methylmalate dehydratase large subunit: leuC; 3-isopropylmalate/(R)-2-methylmalate dehydratase small subunit: leuD.
4) D-erythro-3-Methylmalate <=> 2-Oxobutanoate. 2-Oxobutanoate + CO2 + NADH + H+ <=> D-erythro-3-Methylmalate + NAD+ (R00994, EC 1.1.1.85). Catalysed by 3-isopropylmalate dehydrogenase: leuB (EYF70_05305).

Further reactions:
Pyruvate => Parapyruvate. Parapyruvate <=> 2 Pyruvate (R00008, EC 4.1.3.17). Catalysed by 4-hydroxy-4-methyl-2-oxoglutarate aldolase: ligK (EYF70_25835).
Pyruvate => (S)-2-Acetolactate. (S)-2-Acetolactate + CO2 <=> 2 Pyruvate (R00226, EC 2.2.1.6). Catalysed by acetolactate synthase I/III small subunit: ilvN (EYF70_06485).
Itaconate <=> Itaconyl-CoA. ATP + Itaconate + CoA <=> ADP + Orthophosphate + Itaconyl-CoA (R02404, EC 6.2.1.5). Catalysed by succinyl-CoA synthetase alpha subunit: sucD (EYF70_01015).
